Organism: Punica granatum
Source: MapMan bin assignment (PLAZA 5.0)

Biosynthesis (15):
PGR083G0188, PGR044G0574, PGR119G0602, PGR042G3060, PGR083G0598, PGR119G2092, PGR119G1132, PGR119G1874, PGR044G2655, PGR142G3912, PGR102G3147, PGR083G2652, PGR083G2513, PGR031G1088, PGR031G1776

Perception and signal transduction (36):
PGR004G0918, PGR044G2028, PGR044G2644, PGR102G2122, PGR031G1613, PGR102G0035, PGR102G2377, PGR142G1412, PGR031G0004, PGR102G0813, PGR031G0003, PGR142G0978, PGR044G0445, PGR044G1806, PGR004G2591, PGR119G0123, PGR142G1315, PGR004G2220, PGR004G2001, PGR042G0111, PGR142G2654, PGR031G2925, PGR142G3712, PGR004G2247, PGR102G1794,
PGR044G1173, PGR044G0453, PGR009G0001, PGR004G2873, PGR031G0793, PGR083G2132, PGR102G0861, PGR004G0904, PGR142G1222, PGR031G1714, PGR031G0139

Conjugation and degradation (10):
PGR004G1239, PGR083G2094, PGR102G0040, PGR102G1824, PGR102G2423, PGR102G2511, PGR119G0734, PGR119G0947, PGR142G0856, PGR142G2720

Transport (28):
PGR004G0818, PGR004G1380, PGR031G0005, PGR031G0997, PGR031G1829, PGR031G1834, PGR031G2283, PGR031G2365, PGR031G2931, PGR042G0523, PGR042G1070, PGR044G1045, PGR044G2399, PGR083G0012, PGR083G0283, PGR102G0704, PGR102G1873, PGR102G2258, PGR119G0282, PGR119G0524, PGR119G0613, PGR119G0706, PGR119G1404, PGR119G1797, PGR119G1805,
PGR119G2522, PGR142G1765, PGR142G3316

MapMan bin: Phytohormone action > auxin
Identifier: 11.2
Parent bin: Phytohormone action
Child terms with annotated genes: Phytohormone action > auxin > biosynthesis (15); Phytohormone action > auxin > perception and signal transduction (36); Phytohormone action > auxin > conjugation and degradation (10); Phytohormone action > auxin > transport (28)
